# Lipoic acid metabolism - Ectopseudomonas khazarica
KEGG pathway pkh00785
Organism: Ectopseudomonas khazarica (Prokaryotes > Bacteria > other Gammaproteobacteria > Ectopseudomonas)
Projected from a reference pathway through KEGG orthologs, so not all of it need apply to this organism.
Only part of this genome's gene assignments is listed here.
Class: Metabolism > Metabolism of cofactors and vitamins

Pyruvate oxidation, pyruvate => acetyl-CoA (module M00307, complete in this genome)
1) Pyruvate + Thiamin diphosphate => 2-(alpha-Hydroxyethyl)thiamine diphosphate. Pyruvate + Thiamin diphosphate <=> 2-(alpha-Hydroxyethyl)thiamine diphosphate + CO2 (R00014, EC 1.2.4.1). Catalysed by pyruvate dehydrogenase E1 component: aceE (JLK41_02775).
2) 2-(alpha-Hydroxyethyl)thiamine diphosphate + Enzyme N6-(lipoyl)lysine <=> [Dihydrolipoyllysine-residue acetyltransferase] S-acetyldihydrolipoyllysine + Thiamin diphosphate (R03270, EC 1.2.4.1). Catalysed by pyruvate dehydrogenase E1 component: aceE.
3) [Dihydrolipoyllysine-residue acetyltransferase] S-acetyldihydrolipoyllysine => Acetyl-CoA + Enzyme N6-(dihydrolipoyl)lysine. Acetyl-CoA + Enzyme N6-(dihydrolipoyl)lysine <=> CoA + [Dihydrolipoyllysine-residue acetyltransferase] S-acetyldihydrolipoyllysine (R02569, EC 2.3.1.12). Catalysed by pyruvate dehydrogenase E2 component (dihydrolipoyllysine-residue acetyltransferase): aceF (JLK41_02770).
* Alternative to steps 1-3: Pyruvate => Acetyl-CoA. Pyruvate + CoA + NAD+ <=> Acetyl-CoA + CO2 + NADH + H+ (R00209, EC 1.2.1.104). Catalysed by pyruvate dehydrogenase E1 component: aceE; dihydrolipoyl dehydrogenase: lpdA (JLK41_05515), lpdA (JLK41_11350); pyruvate dehydrogenase E2 component (dihydrolipoyllysine-residue acetyltransferase): aceF.
4) Enzyme N6-(dihydrolipoyl)lysine <=> Enzyme N6-(lipoyl)lysine. Enzyme N6-(dihydrolipoyl)lysine + NAD+ <=> Enzyme N6-(lipoyl)lysine + NADH + H+ (R07618, EC 1.8.1.4). Catalysed by dihydrolipoyl dehydrogenase: lpdA.

Lipoic acid biosynthesis, plants and bacteria, octanoyl-ACP => dihydrolipoyl-E2/H (module M00881, complete in this genome)
1) Octanoyl-[acp] => [Lipoyl-carrier protein E2]-N6-octanoyl-L-lysine. Octanoyl-[acp] + Lipoyl-carrier protein E2 <=> [Lipoyl-carrier protein E2]-N6-octanoyl-L-lysine + Acyl-carrier protein (R12427, EC 2.3.1.181). Catalysed by lipoyl(octanoyl) transferase: lipB (JLK41_21020).
2) [Lipoyl-carrier protein E2]-N6-octanoyl-L-lysine => Enzyme N6-(dihydrolipoyl)lysine. [Lipoyl-carrier protein E2]-N6-octanoyl-L-lysine + [Fe-S] cluster scaffold protein carrying a [4Fe-4S]2+ cluster + 2 S-Adenosyl-L-methionine + 2 Reduced [2Fe-2S] ferredoxin + 8 H+ <=> Enzyme N6-(dihydrolipoyl)lysine + [Fe-S] cluster scaffold protein + 2 Hydrogen sulfide + 4 Fe2+ + 2 L-Methionine + 2 5'-Deoxyadenosine + 2 Oxidized [2Fe-2S] ferredoxin (R12423, EC 2.8.1.8). Catalysed by lipoyl synthase: lipA (JLK41_21015).
3) From the substrate of step 1: Octanoyl-[acp] => [Glycine cleavage system H]-N6-octanoyl-L-lysine. Octanoyl-[acp] + Glycine cleavage system H <=> [Glycine cleavage system H]-N6-octanoyl-L-lysine + Acyl-carrier protein (R12428, EC 2.3.1.181). Catalysed by lipoyl(octanoyl) transferase: lipB.
4) [Glycine cleavage system H]-N6-octanoyl-L-lysine => Dihydrolipoylprotein. [Glycine cleavage system H]-N6-octanoyl-L-lysine + [Fe-S] cluster scaffold protein carrying a [4Fe-4S]2+ cluster + 2 S-Adenosyl-L-methionine + 2 Reduced [2Fe-2S] ferredoxin + 8 H+ <=> Dihydrolipoylprotein + [Fe-S] cluster scaffold protein + 2 Hydrogen sulfide + 4 Fe2+ + 2 L-Methionine + 2 5'-Deoxyadenosine + 2 Oxidized [2Fe-2S] ferredoxin (R12424, EC 2.8.1.8). Catalysed by lipoyl synthase: lipA.

Glycine cleavage system (module M00621, complete in this genome)
1) Glycine + Lipoylprotein <=> [Protein]-S8-aminomethyldihydrolipoyllysine + CO2 (R03425, EC 1.4.4.2). Catalysed by glycine cleavage system P protein (glycine dehydrogenase): gcvP (JLK41_06985).
2) [Protein]-S8-aminomethyldihydrolipoyllysine + Tetrahydrofolate <=> Dihydrolipoylprotein + 5,10-Methylenetetrahydrofolate + Ammonia (R04125, EC 2.1.2.10). Catalysed by glycine cleavage system T protein (aminomethyltransferase): gcvT (JLK41_01605), gcvT (JLK41_06975), JLK41_14795, JLK41_14830.
3) Dihydrolipoylprotein <=> Lipoylprotein. Dihydrolipoylprotein + NAD+ <=> Lipoylprotein + NADH + H+ (R03815, EC 1.8.1.4). Catalysed by dihydrolipoyl dehydrogenase: lpdA.
4) From the substrate of step 2: Glycine + Tetrahydrofolate => Ammonia + 5,10-Methylenetetrahydrofolate. Glycine + Tetrahydrofolate + NAD+ <=> 5,10-Methylenetetrahydrofolate + Ammonia + CO2 + NADH + H+ (R01221, EC 1.4.1.27). Catalysed by glycine cleavage system P protein (glycine dehydrogenase): gcvP; dihydrolipoyl dehydrogenase: lpdA; glycine cleavage system T protein (aminomethyltransferase): gcvT, JLK41_14795, JLK41_14830; glycine cleavage system H protein: gcvH (JLK41_01610), JLK41_03870, gcvH (JLK41_06990).

Further reactions
* 2-Oxoglutarate + Thiamin diphosphate => 3-Carboxy-1-hydroxypropyl-ThPP. 2-Oxoglutarate + Thiamin diphosphate <=> 3-Carboxy-1-hydroxypropyl-ThPP + CO2 (R00621, EC 1.2.4.2). Catalysed by 2-oxoglutarate dehydrogenase E1 component: JLK41_11340.
* 3-Carboxy-1-hydroxypropyl-ThPP + Enzyme N6-(lipoyl)lysine <=> [Dihydrolipoyllysine-residue succinyltransferase] S-succinyldihydrolipoyllysine + Thiamin diphosphate (R03316, EC 1.2.4.2). Catalysed by 2-oxoglutarate dehydrogenase E1 component: JLK41_11340.
* [Dihydrolipoyllysine-residue succinyltransferase] S-glutaryldihydrolipoyllysine => Enzyme N6-(dihydrolipoyl)lysine + Glutaryl-CoA. Glutaryl-CoA + Enzyme N6-(dihydrolipoyl)lysine <=> CoA + [Dihydrolipoyllysine-residue succinyltransferase] S-glutaryldihydrolipoyllysine (R02571, EC 2.3.1.61). Catalysed by 2-oxoglutarate dehydrogenase E2 component (dihydrolipoamide succinyltransferase): odhB (JLK41_11345).
* [Dihydrolipoyllysine-residue succinyltransferase] S-succinyldihydrolipoyllysine => Succinyl-CoA + Enzyme N6-(dihydrolipoyl)lysine. Succinyl-CoA + Enzyme N6-(dihydrolipoyl)lysine <=> CoA + [Dihydrolipoyllysine-residue succinyltransferase] S-succinyldihydrolipoyllysine (R02570, EC 2.3.1.61). Catalysed by 2-oxoglutarate dehydrogenase E2 component (dihydrolipoamide succinyltransferase): odhB.

Modules complete in this genome
* Glycine cleavage system (M00621)
* Pyruvate oxidation, pyruvate => acetyl-CoA (M00307)
* Lipoic acid biosynthesis, plants and bacteria, octanoyl-ACP => dihydrolipoyl-E2/H (M00881)
